Organism: Saccharum spontaneum
Source: MapMan bin assignment (PLAZA 5.0)

Genes assigned to this bin (3):
- Sspon.01G0013900-1A
- Sspon.01G0013900-2B
- Sspon.01G0013900-3C

MapMan bin: Vesicle trafficking > post-Golgi trafficking > vesicle tethering > GARP/EARP complexes > EARP-specific component Syndetin-like
Identifier: 22.3.4.8.5
Parent bin: Vesicle trafficking > post-Golgi trafficking > vesicle tethering > GARP/EARP complexes
